EMBL GEMs Microvirga lotononidis WSM3557: Phosphate and sulfur
Organism: Microvirga lotononidis WSM3557
8 reactions and 1 gene.
The model file names no subsystems; reactions are grouped by the subsystem or pathway that their identifiers have in BiGG, VMH, KEGG or MetaCyc, so a group may be only a fragment of its pathway.

1. FMN dependent monooxygenase  ethanesulfonate
   O2 + Ethanesulfonate + Flavin mononucleotide reduced -> Acetaldehyde + FMN + H+ + H2O + Sulfite  (cytosol)
   Genes: WP_009488452.1

2. Sulfite reductase  NADPH2, EC 1.8.1.2
   4 H+ + 3 NADPH + Sulfite -> 3 H2O + Hydrogen sulfide + 3 NADP+  (cytosol)

3. FmnRD dependent monooxygenase  methanesulfonate
   Methanesulfonate + O2 + Flavin mononucleotide reduced -> Formaldehyde + FMN + H+ + H2O + Sulfite  (cytosol)
   Genes: WP_009488452.1

4. FMN dependent monooxygenase  butanesulfonate
   O2 + Butanesulfonate + Flavin mononucleotide reduced -> Butanal + FMN + H+ + H2O + Sulfite  (cytosol)
   Genes: WP_009488452.1

5. FMN dependent monooxygenase  hexanesulfonate
   O2 + Flavin mononucleotide reduced + Hexanesulfonate -> FMN + H+ + H2O + Sulfite + Hexanal  (cytosol)
   Genes: WP_009488452.1

6. FMN dependent monooxygenase  taurine
   O2 + Taurine + Flavin mononucleotide reduced -> FMN + H+ + H2O + Sulfite + Aminoacetaldehyde  (cytosol)
   Genes: WP_009488452.1

7. FMN dependent monooxygenase  sulfoacetate
   O2 + Flavin mononucleotide reduced + Sulfoacetate -> FMN + Glyoxylate + H+ + H2O + Sulfite  (cytosol)
   Genes: WP_009488452.1

8. FMN dependent monooxygenase  isethionate
   O2 + Flavin mononucleotide reduced + Isethionate -> FMN + Glycolaldehyde + H+ + H2O + Sulfite  (cytosol)
   Genes: WP_009488452.1